A KEGG organism pathway
Organism: Oceanobacillus oncorhynchi (Prokaryotes > Bacteria > Bacilli > Oceanobacillus)
Derived from the reference map by orthology, which does not show that the pathway is active here.

Reaction sequence 1
1) Uracil <=> 5,6-Dihydrouracil. 5,6-Dihydrouracil + NAD+ <=> Uracil + NADH + H+ (R00977, EC 1.3.1.1). Catalysed by dihydropyrimidine dehydrogenase (NAD+) subunit PreA: preA (NP440_05020).
2) 5,6-Dihydrouracil <=> 3-Ureidopropionate. 5,6-Dihydrouracil + H2O <=> 3-Ureidopropionate (R02269, EC 3.5.2.2). Catalysed by dihydropyrimidinase: hydA (NP440_05025).
3) 3-Ureidopropionate <=> beta-Alanine. 3-Ureidopropionate + H2O <=> beta-Alanine + CO2 + Ammonia (R00905, EC 3.5.1.6). Catalysed by beta-ureidopropionase / N-carbamoyl-L-amino-acid hydrolase: NP440_05040.
4) New starting compound: Thymine => (R)-5,6-Dihydrothymine. (R)-5,6-Dihydrothymine + NAD+ <=> Thymine + NADH + H+ (R11026, EC 1.3.1.1). Catalysed by dihydropyrimidine dehydrogenase (NAD+) subunit PreA: preA.
5) (R)-5,6-Dihydrothymine => (R)-3-Ureidoisobutyrate. (R)-5,6-Dihydrothymine + H2O <=> (R)-3-Ureidoisobutyrate (R03055, EC 3.5.2.2). Catalysed by dihydropyrimidinase: hydA.
6) (R)-3-Ureidoisobutyrate => (R)-3-Amino-2-methylpropanoate. (R)-3-Ureidoisobutyrate + H2O <=> (R)-3-Amino-2-methylpropanoate + CO2 + Ammonia (R04666, EC 3.5.1.6). Catalysed by beta-ureidopropionase / N-carbamoyl-L-amino-acid hydrolase: NP440_05040.

Further reactions
* Propanoyl-CoA <=> Propenoyl-CoA. Electron-transferring flavoprotein + Propanoyl-CoA <=> Reduced electron-transferring flavoprotein + Propenoyl-CoA (R04432, EC 1.3.8.1). Catalysed by butyryl-CoA dehydrogenase: NP440_20335.
* 3-Oxopropanoate => Acetyl-CoA. 3-Oxopropanoate + CoA + NAD+ <=> Acetyl-CoA + CO2 + NADH + H+ (R00705, EC 1.2.1.18, 1.2.1.27). Catalysed by malonate-semialdehyde dehydrogenase (acetylating) / methylmalonate-semialdehyde dehydrogenase: NP440_09710, NP440_09740, NP440_02335, NP440_03765, NP440_05065.
* 3-Oxopropanoate => Acetyl-CoA. 3-Oxopropanoate + CoA + NADP+ <=> Acetyl-CoA + CO2 + NADPH + H+ (R00706, EC 1.2.1.18). Catalysed by malonate-semialdehyde dehydrogenase (acetylating) / methylmalonate-semialdehyde dehydrogenase: NP440_09710, NP440_09740, NP440_02335, NP440_03765, NP440_05065.
* beta-Alanine <=> 3-Oxopropanoate. beta-Alanine + 2-Oxoglutarate <=> 3-Oxopropanoate + L-Glutamate (R00908, EC 2.6.1.19). Catalysed by 4-aminobutyrate aminotransferase: NP440_17485.
* beta-Alanine => Pantothenate. ATP + (R)-Pantoate + beta-Alanine <=> AMP + Diphosphate + Pantothenate (R02473, EC 6.3.2.1). Catalysed by pantoate--beta-alanine ligase: panC (NP440_21410).
* L-Aspartate => beta-Alanine. L-Aspartate <=> beta-Alanine + CO2 (R00489, EC 4.1.1.11). Catalysed by aspartate 1-decarboxylase: NP440_21415.
* 3-Aminopropanal => beta-Alanine. 3-Aminopropanal + NAD+ + H2O <=> beta-Alanine + NADH + H+ (R00904, EC 1.2.1.3). Catalysed by aldehyde dehydrogenase (NAD+): NP440_12420, NP440_01910.
* 4-Aminobutyraldehyde => 4-Aminobutanoate. 4-Aminobutyraldehyde + NAD+ + H2O <=> 4-Aminobutanoate + NADH + H+ (R02549, EC 1.2.1.3). Catalysed by aldehyde dehydrogenase (NAD+): NP440_12420, NP440_01910.

The pathway described above: beta-Alanine metabolism - Oceanobacillus oncorhynchi
KEGG pathway oon00410
Class: Metabolism > Metabolism of other amino acids
